Pathway: Ubiquinone and other terpenoid-quinone biosynthesis - Candidatus Blochmannia ocreatus (nom. nud.)
KEGG pathway bocr00130
Organism: Candidatus Blochmannia ocreatus (nom. nud.) (Prokaryotes > Bacteria > Enterobacteria > Blochmanniella)
Genes are placed on KEGG's reference pathway by orthology. The organism may not use every step.
Class: Metabolism > Metabolism of cofactors and vitamins

Ubiquinone (UQ), also called coenzyme Q, and plastoquinone (PQ) are electron carriers in oxidative phosphorylation and photosynthesis, respectively. The quinoid nucleus of ubiquinone is derived from the shikimate pathway; 4-hydroxybenzoate is directly formed from chorismate in bacteria, while it can be formed from either chorismate or tyrosine in yeast. The following biosynthesis of terpenoid moiety involves reactions of prenylation, decarboxylation, and three hydroxylations alternating with three methylations. The order of these reactions are somewhat different between bacteria and yeast. Phylloquinone (vitamin K1), menaquinone (vitamin K2), and tocopherol (vitamin E) are fat-soluble vitamins. Phylloquinone is a compound present in all photosynthetic plants serving as a cofactor for photosystem I-mediated electron transport. Menaquinone is an obligatory component of the electron-transfer pathway in bacteria.

## Ubiquinone biosynthesis, prokaryotes, chorismate (+ polyprenyl-PP) => ubiquinol (module M00117, partly present)
1. Chorismate <=> 4-Hydroxybenzoate. Reaction R01302. No gene is listed for this step.
2. 4-Hydroxybenzoate + all-trans-Polyprenyl diphosphate => 4-Hydroxy-3-polyprenylbenzoate. all-trans-Polyprenyl diphosphate + 4-Hydroxybenzoate <=> 4-Hydroxy-3-polyprenylbenzoate + Diphosphate (R05000, EC 2.5.1.39). Catalysed by 4-hydroxybenzoate polyprenyltransferase: ubiA (M9405_00015).
3. 4-Hydroxy-3-polyprenylbenzoate => 2-Polyprenylphenol. 2-Polyprenylphenol + CO2 <=> 4-Hydroxy-3-polyprenylbenzoate (R04985, EC 4.1.1.98). Catalysed by 4-hydroxy-3-polyprenylbenzoate decarboxylase: ubiD (M9405_03060); flavin prenyltransferase: M9405_01800.
4. 2-Polyprenylphenol => 2-Polyprenyl-6-hydroxyphenol. Reaction R08768. No gene is listed for this step.
5. 2-Polyprenyl-6-hydroxyphenol => 2-Polyprenyl-6-methoxyphenol. 2-Polyprenyl-6-hydroxyphenol + S-Adenosyl-L-methionine <=> 2-Polyprenyl-6-methoxyphenol + S-Adenosyl-L-homocysteine (R08769, EC 2.1.1.222). Catalysed by 2-polyprenyl-6-hydroxyphenyl methylase / 3-demethylubiquinone-9 3-methyltransferase: ubiG (M9405_02315).
6. 2-Polyprenyl-6-methoxyphenol => 2-Methoxy-6-all-trans-polyprenyl-1,4-benzoquinol. Reaction R12658. No gene is listed for this step.
7. 2-Methoxy-6-all-trans-polyprenyl-1,4-benzoquinol => 5-Methoxy-2-methyl-3-(all-trans-polyprenyl)benzene-1,4-diol. S-Adenosyl-L-methionine + 2-Methoxy-6-all-trans-polyprenyl-1,4-benzoquinol <=> S-Adenosyl-L-homocysteine + 5-Methoxy-2-methyl-3-(all-trans-polyprenyl)benzene-1,4-diol (R09737, EC 2.1.1.201). Catalysed by demethylmenaquinone methyltransferase / 2-methoxy-6-polyprenyl-1,4-benzoquinol methylase: ubiE (M9405_03070).
8. 5-Methoxy-2-methyl-3-(all-trans-polyprenyl)benzene-1,4-diol => 3-Demethylubiquinol. 5-Methoxy-2-methyl-3-(all-trans-polyprenyl)benzene-1,4-diol + Reduced acceptor + Oxygen <=> 3-Demethylubiquinol + Acceptor + H2O (R12067, EC 1.14.99.60). Catalysed by 3-demethoxyubiquinol 3-hydroxylase: M9405_01490.
9. 3-Demethylubiquinol => Ubiquinol. S-Adenosyl-L-methionine + 3-Demethylubiquinol <=> S-Adenosyl-L-homocysteine + Ubiquinol (R12657, EC 2.1.1.64). Catalysed by 2-polyprenyl-6-hydroxyphenyl methylase / 3-demethylubiquinone-9 3-methyltransferase: ubiG.

## Further reactions
  Demethylmenaquinol => Menaquinol. Demethylmenaquinol + S-Adenosyl-L-methionine <=> Menaquinol + S-Adenosyl-L-homocysteine (R09736, EC 2.1.1.163). Catalysed by demethylmenaquinone methyltransferase / 2-methoxy-6-polyprenyl-1,4-benzoquinol methylase: ubiE.
  Links 2-Polyprenyl-3-methyl-6-methoxy-1,4-benzoquinone and 2-Polyprenyl-3-methyl-5-hydroxy-6-methoxy-1,4-benzoquinone. 2-Polyprenyl-3-methyl-6-methoxy-1,4-benzoquinone + Reduced acceptor + Oxygen <=> 2-Polyprenyl-3-methyl-5-hydroxy-6-methoxy-1,4-benzoquinone + Acceptor + H2O (R08775, EC 1.14.13.-). Catalysed by 3-demethoxyubiquinol 3-hydroxylase: M9405_01490.
  2-Polyprenyl-6-methoxy-1,4-benzoquinone + S-Adenosyl-L-methionine <=> 2-Polyprenyl-3-methyl-6-methoxy-1,4-benzoquinone + S-Adenosyl-L-homocysteine (R08774). Catalysed by demethylmenaquinone methyltransferase / 2-methoxy-6-polyprenyl-1,4-benzoquinol methylase: ubiE.
